EMBL GEMs Sphingomonas laterariae LNB2: Fatty Acid Degradation
Organism: Sphingomonas laterariae LNB2
3 reactions and 8 genes.
The model file names no subsystems; reactions are grouped by the subsystem or pathway that their identifiers have in BiGG, VMH, KEGG or MetaCyc, so a group may be only a fragment of its pathway.

reaction | equation | compartment | EC | gene rule | PMID
Acyl-CoA dehydrogenase (butanoyl-CoA) | Crotonoyl-CoA + H+ + NADH → Butanoyl-CoA + NAD+ | cytosol | 1.3.99.2 | WP_089217760.1 or WP_089217891.1 or WP_089218484.1 or WP_089220920.1 | -
Acyl-CoA dehydrogenase (hexanoyl-CoA) | H+ + Trans-Hex-2-enoyl-CoA + NADH → Hexanoyl-CoA (n-C6:0CoA) + NAD+ | cytosol | 1.3.1.44 | WP_089217760.1 or WP_089217891.1 | -
Fatty acid  CoA ligase  tetradecanoate | ATP + CoA + Tetradecanoate (n-C14:0) → AMP + Diphosphate + Tetradecanoyl-CoA (n-C14:0CoA) | cytosol | - | WP_089218278.1 or WP_089218503.1 or WP_089218936.1 or WP_089221143.1 | -

Genes: WP_089217760.1, WP_089217891.1, WP_089218484.1, WP_089220920.1, WP_089218278.1, WP_089218503.1, WP_089218936.1, WP_089221143.1